A KEGG organism pathway
Organism: Photorhabdus asymbiotica (Prokaryotes > Bacteria > Enterobacteria > Photorhabdus)
The steps and any description are KEGG's general ones. This genome's genes are matched to them by orthology.

[Genes]
* mutS (PAU_00696): dna mismatch repair protein muts [K03555]
* mutL (PAU_04082): dna mismatch repair protein mutl [K03572]
* mutH (PAU_01092): dna mismatch repair protein muth (methyl-directed mismatch repai protein) [K03573]
* uvrD (PAU_04117): DNA helicase II [K03657; EC 5.6.2.4]
* sbcB (PAU_01691): exodeoxyribonuclease i (exonuclease i) (dn deoxyribophosphodiesterase) [K01141; EC 3.1.11.1]
* xseA (PAU_01825): exodeoxyribonuclease 7 large subunit [K03601; EC 3.1.11.6]
* PAU_03437: Probable exodeoxyribonuclease VII small subunit [K03602; EC 3.1.11.6]
* recJ (PAU_01213): ssdna exonuclease, 5'--> 3' specific (ssdna exonuclease recj) [K07462; EC 3.1.-.-]
* ssb (PAU_03907): single-stranded dna-binding protein [K03111]
* dnaE (PAU_00659): dna polymerase iii alpha subunit [K02337; EC 2.7.7.7]
* dnaN (PAU_00002): DNA polymerase III subunit beta [K02338; EC 2.7.7.7]
* PAU_03388: DNA polymerase III subunit [K02343; EC 2.7.7.7]
* holA (PAU_03158): dna-directed dna polymerase iii delta chain [K02340; EC 2.7.7.7]
* holB (PAU_01710): dna-directed dna polymerase iii delta' chain [K02341; EC 2.7.7.7]
* dnaQ (PAU_00861): putative DNA polymerase III epsilon chain [K02342; EC 2.7.7.7]
* holE (PAU_01845): dna polymerase iii, theta subunit [K02345; EC 2.7.7.7]
* holC (PAU_03986): dna polymerase iii, chi subunit [K02339; EC 2.7.7.7]
* holD (PAU_00488): DNA polymerase III, Psi subunit [K02344; EC 2.7.7.7]
* ligA (PAU_01408): DNA ligase [K01972; EC 6.5.1.2]
* yicF (PAU_00221): similar to putative dna ligase-like protein yicf of escherichia coli [K01972; EC 6.5.1.2]
* dam (PAU_00069): DNA adenine methylase (deoxyadenosyl-methyltransferase (dna adenine methyltransferase) [K06223; EC 2.1.1.72]
* PAU_04395: n6 adenine-specific dna methyltransferase, d12 class [K06223; EC 2.1.1.72]
* PAU_04304: putative DNA adenine methylase [K06223; EC 2.1.1.72]

Name of this pathway: Mismatch repair - Photorhabdus asymbiotica
KEGG pathway pay03430
Class: Genetic Information Processing > Replication and repair
